# Arginine and proline metabolism - Pseudomonas shahriarae
KEGG pathway pshh00330
Organism: Pseudomonas shahriarae (Prokaryotes > Bacteria > other Gammaproteobacteria > Pseudomonas)
The steps and any description are KEGG's general ones. This genome's genes are matched to them by orthology.
Class: Metabolism > Amino acid metabolism

Arginine succinyltransferase pathway, arginine => glutamate (module M00879, complete in this genome):
Step 1: L-Arginine => N2-Succinyl-L-arginine. Succinyl-CoA + L-Arginine <=> CoA + N2-Succinyl-L-arginine (R00832, EC 2.3.1.109). Catalysed by arginine N-succinyltransferase: astA (HU773_020855), aruF (HU773_020860).
Step 2: N2-Succinyl-L-arginine => N2-Succinyl-L-ornithine. N2-Succinyl-L-arginine + 2 H2O <=> N2-Succinyl-L-ornithine + CO2 + 2 Ammonia (R04189, EC 3.5.3.23). Catalysed by succinylarginine dihydrolase: astB (HU773_020845).
Step 3: N2-Succinyl-L-ornithine => N-Succinyl-L-glutamate 5-semialdehyde. N2-Succinyl-L-ornithine + 2-Oxoglutarate <=> N-Succinyl-L-glutamate 5-semialdehyde + L-Glutamate (R04217, EC 2.6.1.81). Catalysed by succinylornithine aminotransferase: HU773_020865.
Step 4: N-Succinyl-L-glutamate 5-semialdehyde => N-Succinyl-L-glutamate. N-Succinyl-L-glutamate 5-semialdehyde + NAD+ + H2O <=> N-Succinyl-L-glutamate + NADH + H+ (R05049, EC 1.2.1.71). Catalysed by succinylglutamic semialdehyde dehydrogenase: astD (HU773_020850).
Step 5: N-Succinyl-L-glutamate => L-Glutamate. N-Succinyl-L-glutamate + H2O <=> L-Glutamate + Succinate (R00411, EC 3.5.1.96). Catalysed by succinylglutamate desuccinylase: astE (HU773_020835).

Proline biosynthesis, glutamate => proline (module M00015, complete in this genome):
Step 1: L-Glutamate => L-Glutamyl 5-phosphate. ATP + L-Glutamate <=> ADP + L-Glutamyl 5-phosphate (R00239, EC 2.7.2.11). Catalysed by glutamate 5-kinase: proB (HU773_024025).
Step 2: L-Glutamyl 5-phosphate => L-Glutamate 5-semialdehyde. L-Glutamate 5-semialdehyde + Orthophosphate + NADP+ <=> L-Glutamyl 5-phosphate + NADPH + H+ (R03313, EC 1.2.1.41). Catalysed by glutamate-5-semialdehyde dehydrogenase: HU773_024575.
Step 3: L-Glutamate 5-semialdehyde <=> (S)-1-Pyrroline-5-carboxylate. L-Glutamate 5-semialdehyde <=> (S)-1-Pyrroline-5-carboxylate + H2O (R03314). Non-enzymatic.
Step 4: (S)-1-Pyrroline-5-carboxylate <=> L-Proline. L-Proline + NADP+ <=> (S)-1-Pyrroline-5-carboxylate + NADPH + H+ (R01251, EC 1.5.1.2). Catalysed by pyrroline-5-carboxylate reductase: HU773_026360.

Proline degradation, proline => glutamate (module M00970, complete in this genome):
Step 1: L-Proline => (S)-1-Pyrroline-5-carboxylate. L-Proline + Quinone <=> (S)-1-Pyrroline-5-carboxylate + Hydroquinone (R01253, EC 1.5.5.2). Catalysed by RHH-type transcriptional regulator, proline utilization regulon repressor / proline dehydrogenase / delta 1-pyrroline-5-carboxylate dehydrogenase: putA (HU773_002965).
Step 2: (S)-1-Pyrroline-5-carboxylate <=> L-Glutamate 5-semialdehyde. L-Glutamate 5-semialdehyde <=> (S)-1-Pyrroline-5-carboxylate + H2O (R03314). Non-enzymatic.
Step 3: L-Glutamate 5-semialdehyde => L-Glutamate. L-Glutamate 5-semialdehyde + NADP+ + H2O <=> L-Glutamate + NADPH + H+ (R13148, EC 1.2.1.88). Catalysed by RHH-type transcriptional regulator, proline utilization regulon repressor / proline dehydrogenase / delta 1-pyrroline-5-carboxylate dehydrogenase: putA.

Further reactions:
L-Arginine => Agmatine. L-Arginine <=> Agmatine + CO2 (R00566, EC 4.1.1.19). Catalysed by arginine decarboxylase: HU773_014845; arginine decarboxylase: speA (HU773_003830).
N4-Acetylaminobutanal => 4-Acetamidobutanoate. N4-Acetylaminobutanal + NAD+ + H2O <=> 4-Acetamidobutanoate + NADH + H+ (R05050, EC 1.2.1.3). Catalysed by aldehyde dehydrogenase (NAD+): HU773_010690, HU773_013620.
gamma-L-Glutamylputrescine => gamma-Glutamyl-gamma-aminobutyraldehyde. gamma-L-Glutamylputrescine + H2O + Oxygen <=> gamma-Glutamyl-gamma-aminobutyraldehyde + Ammonia + Hydrogen peroxide (R07415, EC 1.4.3.-). Catalysed by gamma-glutamylputrescine oxidase: HU773_000055, HU773_017565, HU773_017880, HU773_018375.
(S)-1-Pyrroline-5-carboxylate <=> L-Proline. L-Proline + NAD+ <=> (S)-1-Pyrroline-5-carboxylate + NADH + H+ (R01248, EC 1.5.1.2). Catalysed by pyrroline-5-carboxylate reductase: HU773_026360.
L-Ornithine => Putrescine. L-Ornithine <=> Putrescine + CO2 (R00670, EC 4.1.1.17). Catalysed by ornithine decarboxylase: HU773_023755.
4-Guanidinobutanamide => 4-Guanidinobutanoate. 4-Guanidinobutanamide + H2O <=> 4-Guanidinobutanoate + Ammonia (R03180, EC 3.5.1.4). Catalysed by amidase: HU773_007265, HU773_017670.
4-Guanidinobutanoate <=> 4-Aminobutanoate. 4-Guanidinobutanoate + H2O <=> 4-Aminobutanoate + Urea (R01990, EC 3.5.3.7). Catalysed by guanidinobutyrase: speB (HU773_008015).
L-Arginine => 5-Guanidino-2-oxopentanoate. L-Arginine + Pyruvate <=> 5-Guanidino-2-oxopentanoate + L-Alanine (R08197, EC 2.6.1.84). Catalysed by arginine:pyruvate transaminase: HU773_005780.
4-Guanidinobutanal => 4-Guanidinobutanoate. 4-Guanidinobutanal + NAD+ + H2O <=> 4-Guanidinobutanoate + NADH + H+ (R03177, EC 1.2.1.54). Catalysed by 4-guanidinobutyraldehyde dehydrogenase / NAD-dependent aldehyde dehydrogenase: HU773_000080.
Agmatine => N-Carbamoylputrescine. Agmatine + H2O <=> N-Carbamoylputrescine + Ammonia (R01416, EC 3.5.3.12). Catalysed by agmatine deiminase: aguA (HU773_002190), HU773_018690, HU773_018705.
N-Carbamoylputrescine => Putrescine. N-Carbamoylputrescine + H2O <=> Putrescine + CO2 + Ammonia (R01152, EC 3.5.1.53). Catalysed by N-carbamoylputrescine amidase: aguB (HU773_002185), aguB (HU773_018700).
4-Aminobutyraldehyde => 4-Aminobutanoate. 4-Aminobutyraldehyde + NADP+ + H2O <=> 4-Aminobutanoate + NADPH + H+ (R01986, EC 1.2.1.3). Catalysed by aldehyde dehydrogenase (NAD+): HU773_010690, HU773_013620.
4-Aminobutyraldehyde => 4-Aminobutanoate. 4-Aminobutyraldehyde + NAD+ + H2O <=> 4-Aminobutanoate + NADH + H+ (R02549, EC 1.2.1.3, 1.2.1.-). Catalysed by aldehyde dehydrogenase (NAD+): HU773_010690, HU773_013620; 4-guanidinobutyraldehyde dehydrogenase / NAD-dependent aldehyde dehydrogenase: HU773_000080.
Putrescine => 4-Aminobutyraldehyde. Putrescine + Pyruvate <=> 4-Aminobutyraldehyde + L-Alanine (R08714, EC 2.6.1.113). Catalysed by putrescine---pyruvate transaminase: HU773_026750.
Carboxyspermidine => Spermidine. Carboxyspermidine <=> Spermidine + CO2 (R09081, EC 4.1.1.96). Catalysed by carboxynorspermidine decarboxylase: HU773_011605.
Creatinine <=> Creatine. Creatinine + H2O <=> Creatine (R01884, EC 3.5.2.10). Catalysed by creatinine amidohydrolase: HU773_011640.
Creatinine => N-Methylhydantoin. Creatinine + H2O <=> N-Methylhydantoin + Ammonia (R02922, EC 3.5.4.21). Catalysed by cytosine/creatinine deaminase: codA (HU773_017475).
L-Glutamate 5-semialdehyde => L-Glutamate. L-Glutamate 5-semialdehyde + NAD+ + H2O <=> L-Glutamate + NADH + H+ (R00245, EC 1.2.1.88). Catalysed by RHH-type transcriptional regulator, proline utilization regulon repressor / proline dehydrogenase / delta 1-pyrroline-5-carboxylate dehydrogenase: putA.
(S)-1-Pyrroline-5-carboxylate => L-Glutamate. (S)-1-Pyrroline-5-carboxylate + NAD+ + 2 H2O <=> L-Glutamate + NADH + H+ (R00707, EC 1.2.1.88). Catalysed by RHH-type transcriptional regulator, proline utilization regulon repressor / proline dehydrogenase / delta 1-pyrroline-5-carboxylate dehydrogenase: putA.
L-1-Pyrroline-3-hydroxy-5-carboxylate => Hydroxyproline. Hydroxyproline + NAD+ <=> L-1-Pyrroline-3-hydroxy-5-carboxylate + NADH + H+ (R03291, EC 1.5.1.2). Catalysed by pyrroline-5-carboxylate reductase: HU773_026360.
L-1-Pyrroline-3-hydroxy-5-carboxylate => Hydroxyproline. Hydroxyproline + NADP+ <=> L-1-Pyrroline-3-hydroxy-5-carboxylate + NADPH + H+ (R03293, EC 1.5.1.2). Catalysed by pyrroline-5-carboxylate reductase: HU773_026360.
L-4-Hydroxyglutamate semialdehyde => L-erythro-4-Hydroxyglutamate. L-erythro-4-Hydroxyglutamate + NADH + H+ <=> L-4-Hydroxyglutamate semialdehyde + NAD+ + H2O (R05051, EC 1.2.1.88). Catalysed by RHH-type transcriptional regulator, proline utilization regulon repressor / proline dehydrogenase / delta 1-pyrroline-5-carboxylate dehydrogenase: putA.
L-erythro-4-Hydroxyglutamate => (4R)-4-Hydroxy-2-oxoglutarate. L-erythro-4-Hydroxyglutamate + 2-Oxoglutarate <=> (4R)-4-Hydroxy-2-oxoglutarate + L-Glutamate (R05052, EC 2.6.1.1). Catalysed by aspartate aminotransferase: HU773_008270.
L-1-Pyrroline-3-hydroxy-5-carboxylate => L-erythro-4-Hydroxyglutamate. L-1-Pyrroline-3-hydroxy-5-carboxylate + NAD+ + 2 H2O <=> L-erythro-4-Hydroxyglutamate + NADH + H+ (R04444, EC 1.2.1.88). Catalysed by RHH-type transcriptional regulator, proline utilization regulon repressor / proline dehydrogenase / delta 1-pyrroline-5-carboxylate dehydrogenase: putA.
L-1-Pyrroline-3-hydroxy-5-carboxylate => L-erythro-4-Hydroxyglutamate. L-1-Pyrroline-3-hydroxy-5-carboxylate + NADP+ + 2 H2O <=> L-erythro-4-Hydroxyglutamate + NADPH + H+ (R04445, EC 1.2.1.88). Catalysed by RHH-type transcriptional regulator, proline utilization regulon repressor / proline dehydrogenase / delta 1-pyrroline-5-carboxylate dehydrogenase: putA.
L-Ornithine <=> L-Proline. L-Ornithine <=> L-Proline + Ammonia (R00671, EC 4.3.1.12). Catalysed by ornithine cyclodeaminase: HU773_017095.
Peptide => L-Proline. Peptide + H2O <=> L-Proline + Peptide (R00135, EC 3.4.11.5). Catalysed by proline iminopeptidase: pip (HU773_002565).
Carboxynorspermidine => Norspermidine. Carboxynorspermidine <=> Norspermidine + CO2 (R09082, EC 4.1.1.96). Catalysed by carboxynorspermidine decarboxylase: HU773_011605.

Modules complete in this genome:
Proline biosynthesis, glutamate => proline (M00015)
Arginine succinyltransferase pathway, arginine => glutamate (M00879)
Proline degradation, proline => glutamate (M00970)
